A KEGG organism pathway
Organism: Anopheles nili (Eukaryotes > Animals > Insects > Diptera)
Projected from a reference pathway through KEGG orthologs, so not all of it need apply to this organism.
Only part of this genome's gene assignments is listed here.

Reactions:
* 11-cis-Retinol => 11-cis-Retinyl palmitate. Palmitoyl-CoA + 11-cis-Retinol <=> CoA + 11-cis-Retinyl palmitate (R08381, EC 2.3.1.76). Catalysed by diacylglycerol O-acyltransferase 1: mdy (128723254).
* 9-cis-Retinol <=> 9-cis-Retinal. 9-cis-Retinol + NADP+ <=> 9-cis-Retinal + NADPH + H+ (R08383, EC 1.1.1.-). Catalysed by dehydrogenase/reductase SDR family member 4: Dhrs4 (128727833).
* Retinol <=> Retinal. Retinol + NAD+ <=> Retinal + NADH + H+ (R02124, EC 1.1.1.1). Catalysed by S-(hydroxymethyl)glutathione dehydrogenase / alcohol dehydrogenase: Fdh (128721446).
* Retinol => Retinyl ester. Acyl-CoA + Retinol <=> CoA + Retinyl ester (R02366, EC 2.3.1.76). Catalysed by diacylglycerol O-acyltransferase 1: mdy.
* Retinol <=> Retinyl palmitate. Palmitoyl-CoA + Retinol <=> CoA + Retinyl palmitate (R02367, EC 2.3.1.76). Catalysed by diacylglycerol O-acyltransferase 1: mdy.
* Retinol <=> Retinal. Retinol + NADP+ <=> Retinal + NADPH + H+ (R08379, EC 1.1.1.300, 1.1.1.-). Catalysed by dehydrogenase/reductase SDR family member 4: Dhrs4.

The pathway described above: Retinol metabolism - Anopheles nili
KEGG pathway anil00830
Class: Metabolism > Metabolism of cofactors and vitamins
